Organism: Solanum lycopersicum
Source: MapMan bin assignment (MapMan store resource 539)

Genes assigned to this bin (1):
- LOC101265455 (mitotic checkpoint serine/threonine-protein kinase BUB1)

MapMan bin: Cell division > cell cycle organisation > sister chromatid separation > spindle assembly checkpoint machinery > mitotic checkpoint kinase (BUB1)
Identifier: 13.2.5.5.1
Parent bin: Cell division > cell cycle organisation > sister chromatid separation > spindle assembly checkpoint machinery
